Organism: Acipenser ruthenus. Proteins placed by automatic annotation (unreviewed entries).

Sub-pathway: S-adenosylmethioninamine from S-adenosyl-L-methionine
Step 1 of 1: adenosylmethionine decarboxylase (EC 4.1.1.50). Genes: EOD39_17316 (A0A444V3Q6), EOD39_8329 (A0A662YWH3)
  S-adenosyl-L-methionine + H(+) = S-adenosyl 3-(methylsulfanyl)propylamine + CO2 [RHEA:15981]

Pathway: S-adenosylmethioninamine biosynthesis (amine and polyamine biosynthesis) in Acipenser ruthenus.
